One subsystem of EMBL GEMs Fibrobacter intestinalis ATCC 43854, a genome-scale metabolic model of Fibrobacter intestinalis ATCC 43854: 9 reactions and 10 genes.
The model file names no subsystems; reactions are grouped by the subsystem or pathway that their identifiers have in BiGG, VMH, KEGG or MetaCyc, so a group may be only a fragment of its pathway.

reaction | equation | compartment | EC | gene rule | PMID
Histidinol-phosphatase | H2O + L-Histidinol phosphate → L-Histidinol + Phosphate | cytosol | 3.1.3.15 | WP_078775337.1 | -
Histidinol dehydrogenase | H2O + L-Histidinol + 2 NAD+ → 3 H+ + L-Histidine + 2 NADH | cytosol | 1.1.1.23 | WP_078776249.1 | -
Phosphoribosylpyrophosphate synthetase | ATP + Alpha-D-Ribose 5-phosphate ⇌ AMP + H+ + 5-Phospho-alpha-D-ribose 1-diphosphate | cytosol | 2.7.6.1 | WP_073305980.1 | -
ATP phosphoribosyltransferase | ATP + 5-Phospho-alpha-D-ribose 1-diphosphate → Diphosphate + 1-(5-Phosphoribosyl)-ATP | cytosol | 2.4.2.17 | WP_073306136.1 | -
Phosphoribosyl-ATP pyrophosphatase | H2O + 1-(5-Phosphoribosyl)-ATP → H+ + Diphosphate + 1-(5-Phosphoribosyl)-AMP | cytosol | 3.6.1.31 | WP_073305087.1 or WP_073306146.1 | -
Phosphoribosyl-AMP cyclohydrolase | H2O + 1-(5-Phosphoribosyl)-AMP → 1-(5-Phosphoribosyl)-5-[(5-phosphoribosylamino)methylideneamino]imidazole-4-carboxamide | cytosol | 3.5.4.19 | WP_073305087.1 | -
1-(5-phosphoribosyl)-5-[(5-phosphoribosylamino)methylideneamino)imidazole-4-carboxamide isomerase | 1-(5-Phosphoribosyl)-5-[(5-phosphoribosylamino)methylideneamino]imidazole-4-carboxamide ⇌ 5-[(5-phospho-1-deoxyribulos-1-ylamino)methylideneamino]-1-(5-phosphoribosyl)imidazole-4-carboxamide | cytosol | 5.3.1.16 | WP_073304835.1 | -
Imidazole-glycerol-3-phosphate synthase | L-Glutamine + 5-[(5-phospho-1-deoxyribulos-1-ylamino)methylideneamino]-1-(5-phosphoribosyl)imidazole-4-carboxamide → 5-Amino-1-(5-Phospho-D-ribosyl)imidazole-4-carboxamide + D-erythro-1-(Imidazol-4-yl)glycerol 3-phosphate + L-Glutamate + H+ | cytosol | 4.1.3.- | WP_078776523.1 or (WP_078776523.1 and WP_078776524.1) | -
Imidazoleglycerol-phosphate dehydratase | D-erythro-1-(Imidazol-4-yl)glycerol 3-phosphate → H2O + 3-(Imidazol-4-yl)-2-oxopropyl phosphate | cytosol | 4.2.1.19 | WP_073301967.1 | -

Genes: WP_073306136.1, WP_078776249.1, WP_078775337.1, WP_078776523.1, WP_078776524.1, WP_073301967.1, WP_073305087.1, WP_073306146.1, WP_073304835.1, WP_073305980.1

Subsystem: Histidine metabolism